Selenocysteinyl-tRNA(Sec) biosynthesis in Roseobacter ponti

Class: Aminoacyl-tRNA biosynthesis. Proteins placed by automatic annotation (unreviewed entries).

Sub-pathway: L-seryl-tRNA(Sec) from L-serine and tRNA(Sec)
Step 1 of 1: serine--tRNA ligase (EC 6.1.1.11). Genes: serS (G3256_10470, A0A858SU75)
  tRNA(Ser) + L-serine + ATP = L-seryl-tRNA(Ser) + AMP + diphosphate + H(+) [RHEA:12292]
  tRNA(Sec) + L-serine + ATP = L-seryl-tRNA(Sec) + AMP + diphosphate + H(+) [RHEA:42580]
